Pyrimidine biosynthesis in Candidatus Hepatoplasma crinochetorum Av

Genome GCF_000582535.1 (Mycoplasmota); 3 of 10 orthologous groups present.

- Adk, Adenylate kinase (COG0563; EC 2.7.4.3): X271_RS01615 (WP_025208730.1, 218 aa)
- PyrH, Uridylate kinase (COG0528; EC 2.7.4.22): X271_RS00875 (WP_025208585.1, 242 aa)
- PyrG, CTP synthase (UTP-ammonia lyase) (COG0504; EC 6.3.4.2): X271_RS02930 (WP_025208967.1, 541 aa)
Not found in this genome: PyrB (COG0540), PyrC (COG0418), AllB (COG0044), PyrD (COG0167), PyrE (COG0461), PyrF (COG0284), Ndk (COG0105)
